343874.12 (emmamglass/ProbioticsAndWomensHealth): Tyrosine metabolism
Organism: Empedobacter falsenii
6 reactions and 8 genes.
The model file names no subsystems; reactions are grouped by the subsystem or pathway that their identifiers have in BiGG, VMH, KEGG or MetaCyc, so a group may be only a fragment of its pathway.
The model names genes by KEGG entries, such as efal:FH779_08150. These are probably homologs, not this organism's own genes.

reaction | equation | compartment | EC | gene rule | PMID
Homogentisate 1,2-dioxygenase | O2 + Homogentisate → 4-Maleylacetoacetate + H+ | cytosol | 1.13.11.5 | efal:FH779_08150 | -
3,4-Dihydroxyphenylglycolaldehyde Reductase | 3,4-Dihydroxymandelaldehyde + NADH + H+ ⇌ 3,4-Dihydroxyphenylethyleneglycol + NAD | cytosol | 1.1.1.1 | paej:H70737_30070 or ccau:EG346_16240 | -
3-Fumarylpyruvate Fumarylhydrolase | 3-Fumarylpyruvate + H2O → Pyruvate + H+ + Fumarate | cytosol | 3.7.1.-, 3.7.1.20, 3.7.1.5 | mrub:DEO27_018565 | -
3,4-Dihydroxy-L-Phenylalanine:Oxygen 4,5-Oxidoreductase (Recyclizing) | L-Dopa + O2 → 4-(L-Alanin-3-yl)-2-hydroxy-cis,cis-muconate 6-semialdehyde + H+ | cytosol | 1.13.11.-, 1.13.11.29 | mtv:RVBD_0781 or efal:FH779_08425 | -
L-Tyrosine Phenol-Lyase (Deaminating; Pyruvate-Forming) | H2O + L-Tyrosine → Phenol + NH3 + Pyruvate | cytosol | 4.1.99.2 | ebv:F0358_05840 | -
4-Fumarylacetoacetate fumarylhydrola | Fumarylacetoacetate + H2O → H+ + Fumarate + Acetoacetate | cytosol | 3.7.1.2 | efal:FH779_09565 | -

Genes: efal:FH779_08150, paej:H70737_30070, ccau:EG346_16240, mrub:DEO27_018565, mtv:RVBD_0781, efal:FH779_08425, ebv:F0358_05840, efal:FH779_09565